Regulon: Manes.06G157300 targets
Species: Manihot esculenta
Database: PlantRegMap
Method: promoter motif matches that lie in conserved elements or pass the FunTFBS conservation filter

Targets with a functional binding site (FunTFBS) (8):
Manes.09G025400 Manes.02G160900 Manes.12G000600 Manes.07G114000 Manes.01G182100 Manes.17G069200 Manes.08G060800 Manes.10G021600

Targets with a motif in a conserved element (34):
Manes.01G057100, Manes.01G252400, Manes.02G047600, Manes.02G058300, Manes.03G039000, Manes.03G079200, Manes.03G119500, Manes.04G033400, Manes.04G034600, Manes.05G029500, Manes.05G123400, Manes.05G136400, Manes.05G176800, Manes.08G025100, Manes.08G035300, Manes.08G054900, Manes.08G078900, Manes.09G043600, Manes.09G105600, Manes.11G132000, Manes.11G137200, Manes.12G045100, Manes.12G110900, Manes.12G116000, Manes.12G141600,
Manes.15G004500, Manes.15G053000, Manes.15G063600, Manes.15G160600, Manes.17G024700, Manes.17G024900, Manes.17G075600, Manes.S010700, Manes.S076400
